Organism: Rattus norvegicus (translated from human by orthology)
Evidence: text mining, prediction, high-throughput screens or automatic expansion of pathway diagrams; not curated as such by hand

Text-mined or predicted regulation:
1. Transcription factors without a cited paper, each regulates transcription of [this gene product]: A0A8I5ZMQ8, A6IHU9, A6KC47, E2f4, Egr1, Esr1, Ets1, Foxa1, Gata3, Hnf4a, Tfap2c [PAZAR, DoRothEA confidence D]; A6JL80 [ARACNe-GTEx, ReMap, DoRothEA confidence C]; Foxk2, Sox6 [ReMap, DoRothEA confidence D]; Runx1 [ARACNe-GTEx, PAZAR, DoRothEA confidence D]

Target: A0A8I5ZR11
Identifier: A0A8I5ZR11